L-arginine degradation via ADI pathway in Nocardia macrotermitis

Class: Amino-acid degradation. Proteins placed by automatic annotation (unreviewed entries).

Sub-pathway: carbamoyl phosphate from L-arginine
Step 1 of 2: arginine deiminase (EC 3.5.3.6). Genes: arcA (NRB20_27190, A0A7K0D1Q5)
  L-arginine + H2O = L-citrulline + NH4(+) [RHEA:19597]
